Protein export - Treponema pallidum subsp. pallidum Nichols
KEGG pathway tpw03060
Organism: Treponema pallidum subsp. pallidum Nichols (Prokaryotes > Bacteria > Spirochaetota > Treponema)
Derived from the reference map by orthology, which does not show that the pathway is active here.
Only part of this genome's gene assignments is listed here.
Class: Genetic Information Processing > Folding, sorting and degradation

The protein export is the active transport of proteins from the cytoplasm to the exterior of the cell, or to the periplasmic compartment in Gram-negative bacteria. The sec dependent pathway is the general protein export system that transports newly synthesized proteins into or across the cell membrane. The translocation channel is formed from a conserved trimeric membrane protein complex, called the Sec61/SecY complex. The twin-arginine translocation (Tat) pathway is another protein transport system that transports folded proteins in bacteria, archaea, and chloroplasts. Many Tat systems comprise three functionally different membrane proteins, TatA, TatB, and TatC, but TatA and TatE seem to have overlapping functions, with TatA having by far the more important role.

Genes:
  secA (TPANIC_0379): preprotein translocase subunit SecA [K03070; EC 7.4.2.8]
  secD (TPANIC_0410): preprotein translocase subunit SecD [K03072]
  secE (TPANIC_0235): preprotein translocase subunit SecE [K03073]
  secF (TPANIC_0411): preprotein translocase subunit SecF [K03074]
  secY (TPANIC_0208): preprotein translocase subunit SecY [K03076]
  lepB1 (TPANIC_0185): signal peptidase I [K03100; EC 3.4.21.89]
  lepB2 (TPANIC_0926): signal peptidase I [K03100; EC 3.4.21.89]
  lspA (TPANIC_0978): signal peptidase II [K03101; EC 3.4.23.36]
  ffh (TPANIC_0416): signal recognition particle subunit SRP54 [K03106; EC 3.6.5.4]
  ftsY (TPANIC_0578): fused signal recognition particle receptor [K03110]
  yajC (TPANIC_0409a): preprotein translocase subunit YajC [K03210]
  oxaA (TPANIC_0949): YidC/Oxa1 family membrane protein insertase [K03217]
